D-Amino acid metabolism - Serratia fonticola GS2
KEGG pathway sfg00470
Organism: Serratia fonticola GS2 (Prokaryotes > Bacteria > Enterobacteria > Serratia)
The steps and any description are KEGG's general ones. This genome's genes are matched to them by orthology.
Class: Metabolism > Metabolism of other amino acids

Hydroxyproline degradation, trans-4-hydroxy-L-proline => 2-oxoglutarate (module M00948, partly present)
Step 1: Hydroxyproline <=> cis-4-Hydroxy-D-proline (R03296, EC 5.1.1.8). Catalysed by 4-hydroxyproline epimerase: AV650_16755.
Step 2: cis-4-Hydroxy-D-proline => 1-Pyrroline-4-hydroxy-2-carboxylate. cis-4-Hydroxy-D-proline + Acceptor <=> 1-Pyrroline-4-hydroxy-2-carboxylate + Reduced acceptor (R11428, EC 1.5.99.-). Catalysed by D-hydroxyproline dehydrogenase subunit beta: AV650_16760; D-hydroxyproline dehydrogenase subunit gamma: AV650_16765.
Step 3: 1-Pyrroline-4-hydroxy-2-carboxylate => 2,5-Dioxopentanoate. 1-Pyrroline-4-hydroxy-2-carboxylate + H2O <=> 2,5-Dioxopentanoate + Ammonia (R02280, EC 3.5.4.22). Catalysed by 1-pyrroline-4-hydroxy-2-carboxylate deaminase: AV650_16745.
Step 4: 2,5-Dioxopentanoate => 2-Oxoglutarate. 2,5-Dioxopentanoate + NADP+ + H2O <=> 2-Oxoglutarate + NADPH + H+ (R00264, EC 1.2.1.26). Catalysed by 2,5-dioxopentanoate dehydrogenase: AV650_16740.

Further reactions
  L-Arginine <=> D-Arginine (R00567, EC 5.1.1.10). Catalysed by amino-acid racemase: AV650_22450; amino-acid racemase: AV650_09415.
  L-Alanine <=> D-Alanine (R00401, EC 5.1.1.1). Catalysed by alanine racemase: alr (AV650_00740), AV650_18280, alr (AV650_27580).
  D-Alanine => D-Alanyl-D-alanine. ATP + 2 D-Alanine <=> ADP + Orthophosphate + D-Alanyl-D-alanine (R01150, EC 6.3.2.4). Catalysed by D-alanine-D-alanine ligase: ddl (AV650_07630), AV650_11745.
  L-Glutamine <=> D-Glutamine (R00579, EC 5.1.1.10). Catalysed by amino-acid racemase: AV650_22450; amino-acid racemase: AV650_09415.
  D-Glutamine => D-Glutamate. D-Glutamine + H2O <=> D-Glutamate + Ammonia (R01579, EC 3.5.1.2). Catalysed by glutaminase: AV650_23305, AV650_25845.
  D-Glutamate => UDP-N-acetylmuramoyl-L-alanyl-D-glutamate. ATP + UDP-N-acetylmuramoyl-L-alanine + D-Glutamate <=> ADP + Orthophosphate + UDP-N-acetylmuramoyl-L-alanyl-D-glutamate (R02783, EC 6.3.2.9). Catalysed by UDP-N-acetylmuramoylalanine--D-glutamate ligase: murD (AV650_07610).
  N-Acetyl-D-glutamate <=> N-Acetyl-L-glutamate (R13097, EC 5.1.1.25). Catalysed by L-Ala-D/L-Glu epimerase / N-acetyl-D-glutamate racemase: AV650_17580.
  L-Glutamate <=> D-Glutamate (R00260, EC 5.1.1.3). Catalysed by glutamate racemase: AV650_04075.
  L-Serine <=> D-Serine (R00589, EC 5.1.1.10). Catalysed by amino-acid racemase: AV650_22450; amino-acid racemase: AV650_09415.
  D-Serine <=> Pyruvate. D-Serine <=> Pyruvate + Ammonia (R00221, EC 4.3.1.18). Catalysed by D-serine dehydratase: AV650_20530.
  L-Ornithine <=> D-Ornithine (R00672, EC 5.1.1.10). Catalysed by amino-acid racemase: AV650_22450; amino-acid racemase: AV650_09415.
  D-Phenylalanine => Phenylpyruvate. D-Phenylalanine + H2O + Quinone <=> Phenylpyruvate + Ammonia + Hydroquinone (R01374, EC 1.4.5.1). Catalysed by D-amino-acid dehydrogenase: AV650_18285.
  L-Cysteine <=> D-Cysteine (R00903, EC 5.1.1.10). Catalysed by amino-acid racemase: AV650_22450; amino-acid racemase: AV650_09415.
  D-Cysteine => Pyruvate. D-Cysteine + H2O <=> Hydrogen sulfide + Ammonia + Pyruvate (R01874, EC 4.4.1.15). Catalysed by D-cysteine desulfhydrase: AV650_19560.
  LL-2,6-Diaminoheptanedioate <=> meso-2,6-Diaminoheptanedioate (R02735, EC 5.1.1.7). Catalysed by diaminopimelate epimerase: dapF (AV650_01655).
  meso-2,6-Diaminoheptanedioate => L-Lysine. meso-2,6-Diaminoheptanedioate <=> L-Lysine + CO2 (R00451, EC 4.1.1.20). Catalysed by diaminopimelate decarboxylase: AV650_19465, AV650_24770.
  L-Lysine <=> D-Lysine (R00460, EC 5.1.1.10). Catalysed by amino-acid racemase: AV650_22450; amino-acid racemase: AV650_09415.

Compounds on the reference map, across all species
Pyruvate; L-Glutamate; 2-Oxoglutarate; Oxaloacetate; Glycine; L-Alanine; L-Lysine; L-Aspartate; L-Arginine; L-Glutamine; L-Serine; L-Methionine; L-Ornithine; L-Phenylalanine; Acetaldehyde; L-Cysteine; D-Alanine; Putrescine; L-Histidine; L-Proline; Phenylpyruvate; L-Threonine; D-Glutamate; D-Aspartate; 5-Aminopentanoate; 2,5-Dioxopentanoate; D-Ornithine; N-Acetyl-L-glutamate; LL-2,6-Diaminoheptanedioate; meso-2,6-Diaminoheptanedioate; UDP-N-acetylmuramoyl-L-alanyl-D-glutamate; D-Lysine; D-Serine; D-Proline; D-Arginine; D-Cysteine; D-Glutamine; D-Threonine; D-Methionine; D-Alanyl-D-alanine; 5-Amino-2-oxopentanoic acid; Hydroxyproline; 4-Methylthio-2-oxobutanoic acid; Bacitracin; Cadaverine; D-Lombricine; 5-Oxo-D-proline; D-Phenylalanine; N-Phospho-D-lombricine; 6-Amino-2-oxohexanoate; 2-Amino-4-oxopentanoic acid; cis-4-Hydroxy-D-proline; 1-Pyrroline-2-carboxylate; 5-Guanidino-2-oxopentanoate; 5-D-Glutamyl-D-glutamyl-peptide; (2R,4S)-2,4-Diaminopentanoate; O-D-Alanyl-poly(ribitol phosphate); 1-Pyrroline-4-hydroxy-2-carboxylate; D-Alanyl-alanyl-poly(glycerolphosphate); (2R,5S)-2,5-Diaminohexanoate; N-Acetyl-D-phenylalanine; 2-Amino-5-oxohexanoate; Linatine; 2-Oxo-4-hydroxy-5-aminovalerate; Pyrrole-2-carboxylate; D-Histidine; Staphylopine; (2S)-2-Amino-4-{[(1R)-1-carboxy-2-(1H-imidazol-4-yl)ethyl]amino}butanoate; N-Acetyl-D-glutamate

Related pathways
  Glycolysis / Gluconeogenesis; Citrate cycle (TCA cycle); Alanine, aspartate and glutamate metabolism; Glycine, serine and threonine metabolism; Cysteine and methionine metabolism; Lysine biosynthesis; Lysine degradation; Arginine and proline metabolism; Histidine metabolism; Phenylalanine metabolism; Peptidoglycan biosynthesis; Pyruvate metabolism
